Non-phosphorylated Entner-Doudoroff pathway in Limnobacter SAORIC-580

Genome GCF_013004065.1 (Betaproteobacteria); 5 of 11 orthologous groups present.

- Gld, Glucose 1-dehydrogenase (COG2303; EC 1.1.5.9): HKT17_RS06180 (WP_105028830.1, 551 aa), HKT17_RS08595 (WP_105029253.1, 551 aa), HKT17_RS09985 (WP_171099759.1, 548 aa), HKT17_RS10225 (WP_171099852.1, 559 aa)
  a quinone + D-glucose = D-glucono-1,5-lactone + a quinol
- Gnl, Gluconolactonase (COG3386; EC 3.1.1.17): HKT17_RS01010 (WP_171097183.1, 377 aa), HKT17_RS04115 (WP_171098044.1, 298 aa)
  D-glucono-1,5-lactone + H2O = D-gluconate + H(+)
- CutA, Glyceraldehyde dehydrogenase large chain (COG1529; EC 1.2.99.8): HKT17_RS14825 (WP_171101125.1, 735 aa)
  D-glyceraldehyde + A + H2O = (R)-glycerate + AH2 + H(+)
- CutC, Glyceraldehyde dehydrogenase small chain (COG2080; EC 1.2.99.8): HKT17_RS14820 (WP_105027604.1, 152 aa)
  D-glyceraldehyde + A + H2O = (R)-glycerate + AH2 + H(+)
- GckA, Glycerate 2-kinase (COG2379; EC 2.7.1.165): HKT17_RS13010 (WP_171100609.1, 448 aa)
  (R)-glycerate + ATP = (2R)-2-phosphoglycerate + ADP + H(+)
Not found in this genome: Gdh (COG1063), GntK (COG3265), GntF (COG1070), Gad (COG4948), CutB (COG1319), GarK (COG1929)
